Organism: Canis familiaris

Inferred computationally, by protein orthology, from the curated human pathway; names of forms and residue numbers follow that pathway's proteins.

Steps:

1. SETDB1 in ATF7IP:SETDB1:SUMO2-6K-TRIM28:KRAB-ZFP:retroelement trimethylates lysine-9 of histone H3 in nucleosomes
Equation: 6 SAM + ATF7IP:SETDB1:SUMO2-6K-TRIM28:KRAB-ZFP:retroelement chromatin → ATF7IP:SETDB1:SUMO2-6K-TRIM28:KRAB-ZFP:retroelement chromatin with H3K9me3 + 6 SAH
Location: nucleoplasm
Enzyme or catalyst: ATF7IP:SETDB1:SUMO2-6K-TRIM28:KRAB-ZFP:retroelement chromatin, histone H3 methyltransferase activity (active unit: SETDB1)
Where:
  SAM = S-adenosyl-L-methionine zwitterion
  ATF7IP:SETDB1:SUMO2-6K-TRIM28:KRAB-ZFP:retroelement chromatin = complex of 2 Ghost homologue of SUMO2-K554,K575,K676,K750,K779,K804-TRIM28, KRAB-ZFP:retroelement chromatin, ATF7IP:SETDB1
  KRAB-ZFP:retroelement chromatin = complex of Retroelement chromatin, ZNFs that bind retroelements
  Retroelement chromatin = complex of Ghost homologue of Retroelements repressed by KRAB-ZFPs, Nucleosome
  Nucleosome = complex of 2 Histone H3, 2 LOC119867697, 2 Histone H2A, 2 Histone H2B
  Histone H3 = any of LOC119877881, H3C4(1-136), LOC612779
  Histone H2A = any of A0A8I3Q3X7, A0A8I3NZV6, H2AC4, HIST1H2AD homologue H2AC16, H2AC6, HIST2H2AC homologue A0A8I3NGV0, H2AJ, H2AZ2, H2AX
  Histone H2B = any of Homologues of HIST3H2BB, Homologues of HIST1H2BA, LOC119877882, A0A8I3NWA6, HIST1H2BH homologue H2BC15, HIST1H2BO, HIST2H2BE homologue H2BC21, H2BC3
  Homologues of HIST3H2BB = any of HIST3H2BB homologue H2BC26, HIST3H2BB
  Homologues of HIST1H2BA = any of H2BC2
  ZNFs that bind retroelements = any of ZNF226 (LOC100855887), ZNF317, Homologues of ZNF418, REPIN1, ZNF555 (LOC111091403), Homologues of ZNF708, Homologues of ZNF778
  Homologues of ZNF418 = any of LOC100685630, LOC106558942
  Homologues of ZNF708 = any of ZNF565, LOC484341, A0A8I3PF32, ZNF846
  Homologues of ZNF778 = any of ZNF7, LOC111098992, LOC119876014
  ATF7IP:SETDB1 = complex of SETDB1, ATF7IP
  ATF7IP:SETDB1:SUMO2-6K-TRIM28:KRAB-ZFP:retroelement chromatin with H3K9me3 = complex of 2 Ghost homologue of SUMO2-K554,K575,K676,K750,K779,K804-TRIM28, ATF7IP:SETDB1, KRAB-ZFP:retroelement chromatin with H3K9me3
  KRAB-ZFP:retroelement chromatin with H3K9me3 = complex of Retroelement chromatin with H3K9me3, ZNFs that bind retroelements
  Retroelement chromatin with H3K9me3 = complex of Nucleosome with H3K9me3, Ghost homologue of Retroelements repressed by KRAB-ZFPs
  Nucleosome with H3K9me3 = complex of 2 LOC119867697, 2 Histone H2A, 2 H3K9me3, 2 Histone H2B
  H3K9me3 = any of LOC119877881 {N6,N6,N6-trimethyl-L-lysine at 10}, H3C4(2-136) {N6,N6,N6-trimethyl-L-lysine at 10}, Me3K-10-H3F3A (LOC612779)
  Me3K-10-H3F3A (LOC612779): with N6,N6,N6-trimethyl-L-lysine at 10
  SAH = S-adenosyl-L-homocysteine zwitterion
Evidence (PubMed): 33256805, 20075919, 11959841, 20221260, 14536086, 21624812, 23293284, 26813693, 31576654, 20164836

Members (37): A0A8I3NGV0, A0A8I3NWA6, A0A8I3NZV6, A0A8I3PF32, A0A8I3Q3X7, ATF7IP, H2AC16, H2AC4, H2AC6, H2AJ, H2AX, H2AZ2, H2BC10, H2BC15, H2BC2, H2BC21, H2BC26, H2BC27, H2BC3, H3C4, LOC100685630, LOC100855887, LOC106558942, LOC111091403, LOC111098992, LOC119867697, LOC119876014, LOC119877881, LOC119877882, LOC484341, LOC612779, REPIN1, SETDB1, ZNF317, ZNF565, ZNF7, ZNF846

Pathway: Regulation of endogenous retroelements by KRAB-ZFP proteins
Reactome R-CFA-9843940; GO: transposable element silencing by heterochromatin formation (GO:0141005)

Parent pathway: Regulation of endogenous retroelements

Evidence (PubMed): 11230151, 24162661, 27852650, 29728366, 16606702, 28765213, 28935117, 8769649, 25274305, 28273063, 11959841, 21784874, 37730438